Organism: Kutzneria viridogrisea DSM 43870. Proteins placed by automatic annotation (unreviewed entries).

Member: diacylglycerol O-acyltransferase (EC 2.3.1.20). Genes: KALB_7880 (W5WK59)
  an acyl-CoA + a 1,2-diacyl-sn-glycerol = a triacyl-sn-glycerol + CoA [RHEA:10868]

Pathway: triacylglycerol biosynthesis (glycerolipid metabolism) in Kutzneria viridogrisea DSM 43870.
